A KEGG organism pathway
Organism: Candidatus Profftia lariciata (Prokaryotes > Bacteria > Enterobacteria > Profftia)
Derived from the reference map by orthology, which does not show that the pathway is active here.

Genes:
  recB (GII40_00218): RecBCD enzyme subunit RecB [K03582; EC 3.1.11.5]
  recC (GII40_00216): RecBCD enzyme subunit RecC [K03583; EC 3.1.11.5]
  recD (GII40_00219): RecBCD enzyme subunit RecD [K03581; EC 3.1.11.5]
  dnaE (GII40_00350): DNA polymerase III subunit alpha [K02337; EC 2.7.7.7]
  dnaN (GII40_00267): Beta sliding clamp [K02338; EC 2.7.7.7]
  holA (GII40_00412): DNA polymerase III subunit delta [K02340; EC 2.7.7.7]
  holB (GII40_00229): DNA polymerase III subunit delta' [K02341; EC 2.7.7.7]
  dnaQ (GII40_00130): DNA polymerase III subunit epsilon [K02342; EC 2.7.7.7]
  dnaT (GII40_00244): Primosomal protein 1 [K02317]

This pathway is Homologous recombination - Candidatus Profftia lariciata.
KEGG pathway plar03440
Class: Genetic Information Processing > Replication and repair
